EMBL GEMs Glaciibacter superstes DSM 21135, a genome-scale metabolic model of Glaciibacter superstes DSM 21135: subsystems with one or two reactions
The model file names no subsystems; reactions are grouped by the subsystem or pathway that their identifiers have in BiGG, VMH, KEGG or MetaCyc, so a group may be only a fragment of its pathway.

Aromatic Acid Breakdown
- H+ [periplasm] + 3 Hydroxyphenylacetic acid [periplasm] → H+ [cytosol] + 3 Hydroxyphenylacetic acid [cytosol]. HPA permease, encoded by WP_022887132.1 or WP_051147459.1.
- H+ + NADH + O2 + 3 Hydroxyphenylacetic acid → H2O + NAD+ + 3-4-Dihydroxyphenylacetate in the cytosol. HPA monooxygenase (EC 1.14.14.9), no gene assigned.

Benzoate degradation
- CoA + 3-Oxoadipyl-CoA → Acetyl-CoA + Succinyl-CoA in the cytosol. 3-oxoadipyl-CoA thiolase (EC 2.3.1.174), encoded by WP_022885216.1 or WP_084697083.1.

Aminosugars metabolism
- N-Acetyl-D-glucosamine 6-phosphate ⇌ N-Acetyl-D-glucosamine 1-phosphate in the cytosol. Phosphoacetylglucosamine mutase (EC 5.4.2.3), encoded by WP_022885930.1.

Carbohydrate Metabolism
- (S)-2-Acetolactate + H+ → CO2 + R Acetoin in the cytosol. Acetolactate decarboxylase (EC 4.1.1.5), encoded by WP_022885032.1.

Propanoate metabolism
- ATP + CoA + Propionate (n-C3:0) → AMP + Propanoyl-CoA + Diphosphate in the cytosol. Acetyl-CoA synthase (propionate) (EC 6.2.1.17), encoded by WP_026851415.1.
- CoA + NAD+ + (S)-Methylmalonate semialdehyde → CO2 + NADH + Propanoyl-CoA in the cytosol. (S)-Methylmalonate semialdehyde:NAD+ oxidoreductase (CoA-propanoylating) (EC 1.2.1.27), encoded by WP_022887226.1.

Pyruvate Met
- Acetyl phosphate + H2O → Acetate + H+ + Phosphate in the cytosol. Acylphosphatase (2) (EC 3.6.1.7), encoded by WP_026851603.1.

Thiamine metabolism
- 5-amino-1-(5-phospho-D-ribosyl)imidazole + 2 H+ → 4-Amino-5-hydroxymethyl-2-methylpyrimidine + Glycolaldehyde + Phosphate in the cytosol. 4 amino 5 hydroxymethyl 2 methylpyrimidine synthetase, no gene assigned.

IMP Biosynthesis
- 5-amino-1-(5-phospho-D-ribosyl)imidazole + CO2 ⇌ 5-amino-1-(5-phospho-D-ribosyl)imidazole-4-carboxylate + H+ in the cytosol. Phosphoribosylaminoimidazole carboxylase (EC 4.1.1.21), encoded by (WP_022884919.1 and WP_022885006.1) or (WP_022884919.1 and WP_033372725.1).

Ubiquinone Biosynthesis
- 2-Demethylmenaquinone 8 + S-Adenosyl-L-methionine + H+ → S-Adenosyl-L-homocysteine + Menaquinol 8 in the cytosol. S-adenosylmethione:2-demthylmenaquinone methyltransferase (menaquinone 8), encoded by WP_022884646.1.

Starch metabolism
- 199 H2O + Amylose (n=300 repeat units, alpha-1,4-glc) → 100 D-Glucose + 100 Maltose in the extracellular space. Amylose hydrolysis by alpha-1,4-amylase, encoded by WP_022886443.1.

ATP-driven transport
- ATP [cytosol] + H2O [cytosol] + L-Arginine [extracellular space] → ADP [cytosol] + L-Arginine [cytosol] + H+ [cytosol] + Phosphate [cytosol]. L-arginine transport via ABC system (EC 3.6.3.21), encoded by WP_022884356.1 and WP_022884727.1 and WP_022887339.1.

Urea cycle/amino group metabolism
- L-Arginine + H2O → Ornithine + Urea in the cytosol. Arginase (EC 3.5.3.1), encoded by WP_022884281.1 or WP_022884285.1.

Glycine, serine and threonine metabolism
- Betaine aldehyde + H2O + NAD+ → Glycine betaine + 2 H+ + NADH in the cytosol. Betaine-aldehyde dehydrogenase (EC 1.2.1.8), encoded by WP_026851562.1 or WP_051147238.1.
- Glycine + H+ + Lipoylprotein → CO2 + S Aminomethyldihydrolipoylprotein in the cytosol. Glycine-cleavage complex (EC 1.4.4.2), encoded by WP_022886729.1.

Alternate Carbon and Nitrogen source, Amines and Polyamines Metabolism
- Betaine aldehyde + H2O + NADP+ → Glycine betaine + 2 H+ + NADPH in the cytosol. Betaine-aldehyde dehydrogenase (EC 1.2.1.8), encoded by WP_026851562.1 or WP_051147238.1.
- H2O + Choline sulfate → Choline + H+ + Sulfate in the cytosol. CHOLINE-SULFATASE-RXN (EC 3.1.6.6), encoded by WP_022884648.1.

Starch and sucrose metabolism
- H2O + Cellobiose → 2 D-Glucose in the cytosol. Beta-glucosidase (EC 3.2.1.74), encoded by WP_026851658.1.
- H2O + Maltose → 2 D-Glucose in the cytosol. Alpha glucosidase (EC 3.2.1.20), encoded by WP_022884636.1.

Other Amino Acid Metabolism
- Choline + NAD+ → Betaine aldehyde + H+ + NADH in the cytosol. Choline dehydrogenase (EC 1.1.1.1), encoded by WP_022884598.1.
- D-Alanine + H2O + O2 → Hydrogen peroxide + Ammonium + Pyruvate in the cytosol. D amino acid oxidase (EC 1.4.3.3), encoded by WP_084697087.1.

Transport, ABC system
- ATP [cytosol] + H2O [cytosol] + Choline sulfate [periplasm] → ADP [cytosol] + H+ [cytosol] + Phosphate [cytosol] + Choline sulfate [cytosol]. Choline sulfate ABC transporter, encoded by WP_022884593.1 and WP_022886558.1 and WP_051147414.1.

Pyrimidine metabolism
- CTP + H+ + H2O → Ammonium + UTP in the cytosol. DCTP deaminase (EC 3.5.4.13), encoded by WP_022885331.1.
- DUMP + H+ + 5,10-Methylenetetrahydrofolate + NADPH → DTMP + NADP+ + 5,6,7,8-Tetrahydrofolate in the cytosol. Thymidylate synthase (FAD dependent) (EC 2.1.1.148), encoded by WP_022886972.1.

Folate biosynthesis
- Dihydroneopterin → Glycolaldehyde + 2 Amino 4 hydroxy 6 hydroxymethyl 7 8 dihydropteridine in the cytosol. Dihydroneopterin aldolase, no gene assigned.
- Chorismate + Ammonium → 4-amino-4-deoxychorismate + H2O in the cytosol. PABB (EC 2.6.1.85), encoded by WP_022883926.1.

UTP/CTP de novo Synthesis
- (S)-Dihydroorotate + Menaquinone 6 ⇌ Orotate + Menaquinol 6 in the cytosol. DHORD3 (EC 1.3.3.1), encoded by WP_022883914.1.

Phenylacetyl-CoA pathway
- CoA + 2 H2O + 1,2-Dihydroxy-1,2-dihydrophenylacetyl-CoA → (3S)-3-Hydroxyadipyl-CoA + Acetyl-CoA + H+ + H2 in the cytosol. 1,2-Dihydroxy-1,2-dihydrophenylacetyl-CoA Hydratase/Isomerase/Ketothiolase complex, encoded by WP_022885206.1 and WP_022885213.1 and WP_022885216.1.

Riboflavin metabolism
- GTP + 3 H2O → Formate + 2 H+ + Diphosphate + 2 5 Diamino 6 hydroxy 4 5 phosphoribosylamino pyrimidine in the cytosol. GTP cyclohydrolase II, encoded by WP_022884865.1.
- H+ + H2O + 2 5 Diamino 6 hydroxy 4 5 phosphoribosylamino pyrimidine → 5-Amino-6-(5'-phosphoribosylamino)uracil + Ammonium in the cytosol. Diaminohydroxyphosphoribosylaminopyrimidine deaminase, encoded by WP_084697135.1.

Fructose and mannose metabolism
- D-Fructose 1-phosphate ⇌ Dihydroxyacetone phosphate + D-Glyceraldehyde in the cytosol. D Fructose 1 phosphate D glyceraldehyde 3 phosphate lyase (EC 4.1.2.13), encoded by WP_022886171.1.
- NAD+ + D-Sorbitol → D-Fructose + H+ + NADH in the cytosol. D sorbitol dehydrogenase  D fructose producing (EC 1.1.1.15), encoded by WP_022884759.1 or WP_022885564.1.

Methane metabolism
- Formate + NAD+ → CO2 + NADH in the cytosol. Formate dehydrogenase (EC 1.2.1.2), encoded by WP_022884076.1 and WP_022884077.1.

Membrane bioenergetics
- FMN + H+ + NADPH → NADP+ + Flavin mononucleotide reduced in the cytosol. FMN reductase  NADPH dependent, encoded by WP_026851406.1.

One carbon pool by folate
- 5,6,7,8-Tetrahydrofolate + S Aminomethyldihydrolipoylprotein → 5,10-Methylenetetrahydrofolate + Ammonium + Dihydrolipolprotein in the cytosol. Glycine cleavage complex (EC 2.1.2.10), encoded by WP_022886727.1 or (WP_022886727.1 and WP_026851829.1).

Glucan Metabolism
- 3 H2O + Beta-1,3/1,4-glucan (Barley, n=4, Glc beta1->3,4 Glc) → 4 D-Glucose in the cytosol. Glucan hydrolysis by beta-1,4- and beta-1,3 glucosidase, encoded by WP_026851658.1.
- 5 H2O + Beta-1,3/1,4-glucan (Barley, n=6, Glc beta1->3,4 Glc) → 6 D-Glucose in the cytosol. Glucan hydrolysis by beta-1,4- and beta-1,3 glucosidase, encoded by WP_026851658.1.

Glyoxylate Metabolism
- 2 Glyoxylate + H+ → 2-Hydroxy-3-oxopropanoate + CO2 in the cytosol. Glyoxalate carboligase (EC 4.1.1.47), encoded by WP_022886878.1.
- ATP + (R)-Glycerate → 3-Phospho-D-glycerate + ADP + H+ in the cytosol. Glycerate kinase (EC 2.7.1.31), encoded by WP_022885924.1 or WP_022886877.1.

Glycogen Metabolism
- 1124 H2O + Glycogen (n=1500 repeat units) (glc alpha 1,4/6 glc) → 750 D-Glucose + 375 Maltose in the extracellular space. Glycogen hydrolysis by samylases, encoded by WP_022886443.1.

Glutathione metabolism
- 2 Reduced glutathione + Hydrogen peroxide → Oxidized glutathione + 2 H2O in the cytosol. Glutathione peridoxase (EC 1.11.1.9), encoded by WP_022886959.1.

Terpenoid backbone biosynthesis
- Hydroxymethylglutaryl CoA → Acetoacetate + Acetyl-CoA in the cytosol. Hydroxymethylglutaryl-CoA lyase (EC 4.1.3.4), encoded by WP_022884418.1.

Channel-type facilitator
- Potassium [cytosol] + H+ [extracellular space] → H+ [cytosol] + Potassium [extracellular space]. Potassium transport out via proton antiport, encoded by WP_022886040.1 or WP_022886041.1 or WP_022886042.1 or WP_026851687.1.

Laminarine Metabolism
- H2O + Laminaribiose → 2 D-Glucose in the cytosol. Laminaribiase, encoded by WP_026851658.1.

Vitamins and Cofactor Biosynthesis
- 2-C-methyl-D-erythritol 2,4-cyclodiphosphate + H+ + Ferredoxin (reduced form 4:2) → 1-hydroxy-2-methyl-2-(E)-butenyl 4-diphosphate + H2O + Ferredoxin (oxidized form 4:2) in the cytosol. 2C-methyl-D-erythritol 2,4 cyclodiphosphate dehydratase, encoded by WP_051147204.1.
- D-4'-Phosphopantothenate + CTP + L-Cysteine → N-((R)-4-Phosphopantothenoyl)-L-cysteine + CDP + H+ + Phosphate in the cytosol. Phosphopantothenate-cysteine ligase (EC 6.3.2.5), encoded by WP_022885129.1.

1 2 Propanediol Catabolism
- CoA + NAD+ + Propanal ⇌ H+ + NADH + Propanoyl-CoA in the cytosol. Methylmalonate-semialdehyde dehydrogenase (propanol) (EC 1.2.1.87), encoded by WP_022887226.1.

Inositol Metabolism
- CoA + Malonate semialdehyde + NAD+ → Acetyl-CoA + CO2 + NADH in the cytosol. Methylmalonate-semialdehyde dehydrogenase (malonic semialdehyde) (EC 1.2.1.27), encoded by WP_022887226.1.

Mannitol Metabolism
- NAD+ + D-Mannitol → D-Fructose + H+ + NADH in the cytosol. Mannitol dehydrogenase (fructose) (EC 1.1.1.67), encoded by WP_022885573.1.
- NAD+ + D-Mannitol ⇌ H+ + D-Mannose + NADH in the cytosol. Mannitol dehydrogenase (EC 1.1.1.255), encoded by WP_022885573.1.

Energy Metabolism
- FADH2 + 2 NAD+ + Ferredoxin (reduced form 4:2) ⇌ FAD + 2 NADH + Ferredoxin (oxidized form 4:2) in the cytosol. NAD:FAD oxidoreductase, encoded by WP_022885305.1 and WP_026851534.1.
- FADH2 + Ubiquinone → FAD + Ubiquinol in the cytosol. Succinate dehydrogenase cytochrome b, encoded by WP_022885495.1.

Nicotinate and nicotinamide metabolism
- H+ + Nicotinate + 5-Phospho-alpha-D-ribose 1-diphosphate → Nicotinate D-ribonucleotide + Diphosphate in the cytosol. NAPRTase (EC 2.4.2.11), encoded by WP_026851730.1.

Purine metabolism
- ATP + IDP → ADP + ITP in the cytosol. Nucleoside diphosphate kinase  ATPIDP (EC 2.7.4.6), encoded by WP_022885235.1.

Other
- H+ + Ammonia ⇌ Ammonium in the cytosol. Ammomnium proton dissociation, spontaneous (no gene).

NAD Metabolism
- H2O + NMN → Phosphate + N Ribosylnicotinamide C11H15N2O5 in the cytosol. Nicotinamide ribonucleotide phosphohydrolase (EC 3.1.3.5), no gene assigned.

Biomass and maintenance functions
- ATP + H2O → ADP + H+ + Phosphate in the cytosol. Nucleoside-triphosphatase (ATP) (EC 3.6.4.9), encoded by WP_022883355.1 or WP_022884365.1 or WP_022887586.1.
- ATP + H2O → ADP + H+ + Phosphate in the cytosol. ATP maintenance requirement (EC 3.6.1.15, 3.6.1.3, 3.6.1.5), spontaneous (no gene).

Photorespiration/Glyoxylate Degredation
- H+ + Oxalate → CO2 + Formate in the cytosol. Oxalate decarboxylase (EC 4.1.1.2), encoded by WP_022885532.1.

Gluconeogenesis
- H+ + Pyruvate + Lipoamide → CO2 + S-Acetyldihydrolipoamide in the cytosol. Pyruvate dehydrogenase (lipoamide) (EC 1.2.4.1), encoded by WP_026851581.1 or (WP_022886946.1 and WP_084697184.1).
- CoA + S-Acetyldihydrolipoamide ⇌ Acetyl-CoA + Dihydrolipoamide in the cytosol. Pyruvate dehydrogenase (dihydrolipoamide) reversible (EC 2.3.1.12), encoded by WP_022885205.1.

Phenylalanine metabolism
- H2 + O2 + Phenylacetyl-CoA → 1,2-Dihydroxy-1,2-dihydrophenylacetyl-CoA in the cytosol. Phenylacetyl-CoA oxygenase/reductase, encoded by WP_022885207.1 and WP_022885208.1 and WP_022885209.1 and WP_022885211.1 and WP_033372788.1.

Respiration
- ATP + Diphosphate → ADP + Inorganic triphosphate in the cytosol. Polyphosphate kinase, encoded by WP_022886069.1 or WP_084697093.1.
- ATP + Phosphate → ADP + Diphosphate in the cytosol. Polyphosphate kinase, encoded by WP_084697093.1.

CoA Biosynthesis
- D-4'-Phosphopantothenate + ATP + L-Cysteine → N-((R)-4-Phosphopantothenoyl)-L-cysteine + AMP + H+ + Diphosphate in the cytosol. 4'-Phosphopantothenate:L-cysteine ligase (EC 6.3.2.5), encoded by WP_022885129.1.

Alternate Carbon source
- H2O + Raffinose → D-Fructose + Melibiose in the periplasm. Raffinose hydrolase (EC 3.2.1.26), no gene assigned.

Secondary transporters
- H+ [extracellular space] + D-Sorbitol [extracellular space] → H+ [cytosol] + D-Sorbitol [cytosol]. D sorbitol transport in via proton symport, no gene assigned.

Cofactor Metabolism
- Isochorismate + Succinic semialdehyde → 2-Succinyl-6-hydroxy-2,4-cyclohexadiene-1-carboxylate + Pyruvate in the cytosol. SHCHCS, encoded by WP_022884660.1.
- Fe2+ + Sirohydrochlorin 2 → 2 H+ + Siroheme in the cytosol. SHCHF2, encoded by WP_022886473.1.

Alanine, aspartate and glutamate metabolism
- Pyruvate + L-Serine ⇌ L-Alanine + Hydroxypyruvate in the cytosol. Serine-pyruvate aminotransferase (EC 2.6.1.51), encoded by WP_051147359.1.

Oxidoreduction of electron transfer metabolites
- H+ + NADPH + Succinyl-CoA ⇌ CoA + NADP+ + Succinic semialdehyde in the cytosol. Succinyl-coA reductase (NADPH) (EC 1.2.1.76), encoded by WP_022884347.1.

Lipopolysaccharide biosynthesis
- DTDP-L-rhamnose + NADP+ ⇌ DTDP-4-dehydro-6-deoxy-L-mannose + H+ + NADPH in the cytosol. DTDP-4-dehydrorhamnose reductase (EC 1.1.1.133), encoded by WP_026851448.1.

Cofactor and Prosthetic Group Metabolism
- Hydrogen peroxide + Reduced thioredoxin → 2 H2O + Oxidized thioredoxin in the cytosol. Hydrogen peroxide reductase (thioredoxin) (EC 1.11.1.16), encoded by (WP_022883995.1 and WP_022887393.1) or (WP_022884366.1 and WP_022885408.1) or (WP_022884366.1 and WP_022886306.1).

Tryptophan metabolism
- 2-Oxoglutarate + L-Tryptophan ⇌ L-Glutamate + Indolepyruvate in the cytosol. Tryptophan transaminase (EC 2.6.1.27), encoded by WP_022883501.1 or WP_022884350.1 or WP_022884585.1 or WP_033372548.1.

Nucleotides and nucleic acids
- 2 H2O + O2 + Urate → Allantoin + CO2 + Hydrogen peroxide in the cytosol. Uricase (EC 1.7.3.3), encoded by WP_022886912.1.